One subsystem of Gut microbiome atlas model msp_0614, a genome-scale metabolic model of unclassified Muribaculaceae (metagenomic species pangenome msp_0614): 7 reactions.
The model file names no subsystems; reactions are grouped by the subsystem or pathway that their identifiers have in BiGG, VMH, KEGG or MetaCyc, so a group may be only a fragment of its pathway.

1. gamma-Amino-gamma-cyanobutanoate aminohydrolase, EC 3.5.5.1
   NH3 + L-Glutamate => 2 H2O + H+ + 4-Amino-4-cyanobutanoic acid  (cytosol)

2. amygdalin beta-glucosidase, EC 3.2.1.117
   H2O + (R)-Amygdalin => D-Glucose + (R)-Prunasin  (cytosol)

3. (R)-Prunasin beta-D-glucohydrolase, EC 3.2.1.118
   H2O + (R)-Prunasin => D-Glucose + Mandelonitrile  (cytosol)

4. alpha-Aminopropiononitrile aminohydrolase, EC 3.5.5.1
   NH3 + Alanine => 2 H2O + H+ + alpha-Aminopropiononitrile  (cytosol)

5. (5-Glutamyl)-peptide:amino-acid 5-glutamyltransferase, EC 2.3.2.2
   L-Glutamate + L-3-Cyanoalanine <=> H2O + gamma-Glutamyl-beta-cyanoalanine  (cytosol)

6. nitrilase, EC 3.5.5.1
   NH3 + L-Alanine => 2 H2O + H+ + alpha-Aminopropiononitrile  (cytosol)

7. gamma-Glutamyl-beta-aminopropiononitrile amidohydrolase, EC 2.3.2.2
   L-Glutamate + 3-Aminopropiononitrile <=> H2O + gamma-Glutamyl-3-aminopropiononitrile  (cytosol)

Subsystem: Cyanoamino acid metabolism